Sulfur metabolism - Mycobacterium paraintracellulare
KEGG pathway mir00920
Organism: Mycobacterium paraintracellulare (Prokaryotes > Bacteria > Actinomycetota > Mycobacterium)
Genes are placed on KEGG's reference pathway by orthology. The organism may not use every step.
Class: Metabolism > Energy metabolism

Sulfur is an essential element for life and the metabolism of organic sulfur compounds plays an important role in the global sulfur cycle. Sulfur occurs in various oxidation states ranging from +6 in sulfate to -2 in sulfide (H2S). Sulfate reduction can occur in both an energy consuming assimilatory pathway and an energy producing dissimilatory pathway. The assimilatory pathway, which is found in a wide range of organisms, produces reduced sulfur compounds for the biosynthesis of S-containing amino acids and does not lead to direct excretion of sulfide. In the dissimilatory pathway, which is restricted to obligatory anaerobic bacterial and archaeal lineages, sulfate (or sulfur) is the terminal electron acceptor of the respiratory chain producing large quantities of inorganic sulfide. Both pathways start from the activation of sulfate by reaction with ATP to form adenylyl sulfate (APS). In the assimilatory pathway APS is converted to 3'-phosphoadenylyl sulfate (PAPS) and then reduced to sulfite, and sulfite is further reduced to sulfide by the assimilatory sulfite reductase. In the dissimilatory pathway APS is directly reduced to sulfite, and sulfite is further reduced to sulfide by the dissimilatory sulfite reductase. The capacity for oxidation of sulfur is quite widespread among bacteria and archaea, comprising phototrophs and chemolithoautotrophs. The SOX (sulfur-oxidation) system is a well-known sulfur oxidation pathway and is found in both photosynthetic and non-photosynthetic sulfur-oxidizing bacteria. Green sulfur bacteria and purple sulfur bacteria carry out anoxygenic photosynthesis with reduced sulfur compounds such as sulfide and elemental sulfur, as well as thiosulfate (in some species with the SOX system), as the electron donor for photoautotrophic growth. In some chemolithoautotrophic sulfur oxidizers (such as Thiobacillus denitrificans), it has been suggested that dissimilatory sulfur reduction enzymes operate in the reverse direction, forming a sulfur oxidation pathway from sulfite to APS and then to sulfate.

## Assimilatory sulfate reduction, sulfate => H2S (module M00176, complete in this genome)
Step 1: Sulfate <=> Adenylyl sulfate. ATP + Sulfate <=> Diphosphate + Adenylyl sulfate (R00529, EC 2.7.7.4). Catalysed by bifunctional enzyme CysN/CysC: OCQ_13270; sulfate adenylyltransferase subunit 2: OCQ_13260; sulfate adenylyltransferase: OCQ_12350.
Step 2: Adenylyl sulfate => 3'-Phosphoadenylyl sulfate. ATP + Adenylyl sulfate <=> ADP + 3'-Phosphoadenylyl sulfate (R00509, EC 2.7.1.25). Catalysed by adenylylsulfate kinase: OCQ_12340; bifunctional enzyme CysN/CysC: OCQ_13270.
Step 3: 3'-Phosphoadenylyl sulfate => Sulfite. Thioredoxin + 3'-Phosphoadenylyl sulfate <=> Thioredoxin disulfide + Sulfite + Adenosine 3',5'-bisphosphate (R02021, EC 1.8.4.8). Catalysed by phosphoadenosine phosphosulfate reductase: OCQ_16090.
Step 4: Sulfite <=> Hydrogen sulfide. Hydrogen sulfide + 3 NADP+ + 3 H2O <=> Sulfite + 3 NADPH + 3 H+ (R00858, EC 1.8.1.2). Catalysed by sulfite reductase (NADPH) flavoprotein alpha-component: OCQ_18510, OCQ_19170. Alternatively: Hydrogen sulfide + 6 Oxidized ferredoxin + 3 H2O <=> Sulfite + 6 Reduced ferredoxin + 6 H+ (R00859, EC 1.8.7.1). Catalysed by sulfite reductase (ferredoxin): OCQ_16100, OCQ_20170.

## Further reactions
* L-Serine => O-Acetyl-L-serine. L-Serine + Acetyl-CoA <=> O-Acetyl-L-serine + CoA (R00586, EC 2.3.1.30). Catalysed by serine O-acetyltransferase: OCQ_19000.
* 3'-Phosphoadenylyl sulfate => Adenylyl sulfate. 3'-Phosphoadenylyl sulfate + H2O <=> Adenylyl sulfate + Orthophosphate (R00508, EC 3.1.3.7). Catalysed by 3'(2'), 5'-bisphosphate nucleotidase: OCQ_19760, OCQ_22150; bifunctional oligoribonuclease and PAP phosphatase NrnA: OCQ_36410.
* O-Succinyl-L-homoserine + Hydrogen sulfide => Succinate + L-Homocysteine. O-Succinyl-L-homoserine + Hydrogen sulfide <=> L-Homocysteine + Succinate (R01288, EC 2.5.1.48, 2.5.1.-). Catalysed by cystathionine gamma-synthase: OCQ_11110; O-succinylhomoserine sulfhydrylase: OCQ_47860.
* Methanethiol => Dimethyl sulfide. S-Adenosyl-L-methionine + Methanethiol <=> S-Adenosyl-L-homocysteine + Dimethyl sulfide (R11546, EC 2.1.1.334). Catalysed by methanethiol S-methyltransferase: OCQ_41680.
* Thiosulfate => Sulfite. Thiosulfate + Cyanide ion <=> Sulfite + Thiocyanate (R01931, EC 2.8.1.1). Catalysed by thiosulfate/3-mercaptopyruvate sulfurtransferase: OCQ_06760, OCQ_20040, OCQ_42470.
* L-Homoserine => O-Succinyl-L-homoserine. Succinyl-CoA + L-Homoserine <=> CoA + O-Succinyl-L-homoserine (R01777, EC 2.3.1.46). Catalysed by homoserine O-acetyltransferase/O-succinyltransferase: OCQ_43090.
* Alkanesulfonate => Sulfite. Alkanesulfonate + Reduced FMN + Oxygen <=> Aldehyde + FMN + Sulfite + H2O (R07210, EC 1.14.14.5). Catalysed by alkanesulfonate monooxygenase: OCQ_33740, OCQ_46270.
* Methanesulfonic acid => Sulfite. Methanesulfonic acid + Reduced FMN + Oxygen <=> FMN + Sulfite + H2O + Formaldehyde (R10206, EC 1.14.14.34, 1.14.14.5). Catalysed by alkanesulfonate monooxygenase: OCQ_33740, OCQ_46270.

## Other genes on the map
* OCQ_16050: subI [K23163]
* OCQ_16060: sulfate ABC transporter, permease protein CysT [K02046]
* OCQ_16070: cysW [K02047]
* OCQ_16080: sulfate/thiosulfate import ATP-binding protein CysA [K02045; EC 7.3.2.3]
* OCQ_23960: ABC transporter, substrate-binding protein, aliphatic sulfonates protein [K15553]
* OCQ_33590: ABC transporter substrate-binding protein [K15553]
* OCQ_49370: sulfonate binding protein [K15553]
* OCQ_22830: putative aliphatic sulfonates transport permease protein SsuC [K15554]
* OCQ_23940: putative ABC transporter transmembrane subunit [K15554]
* OCQ_33580: ABC transporter permease protein [K15554]
* OCQ_22840: putative aliphatic sulfonates transport ATP-binding protein SsuB [K15555; EC 7.6.2.14]
* OCQ_23950: ABC transporter related protein [K15555; EC 7.6.2.14]
* OCQ_33570: ABC transporter ATP-binding protein [K15555; EC 7.6.2.14]
* OCQ_19010: cysteine synthase

## Modules complete in this genome
* Cysteine biosynthesis, serine => cysteine (M00021)
* Assimilatory sulfate reduction, sulfate => H2S (M00176)
